A KEGG organism pathway
Organism: Erigeron canadensis (horseweed) (Eukaryotes > Plants > Eudicots > Daisy family)
Projected from a reference pathway through KEGG orthologs, so not all of it need apply to this organism.

Reactions
- L-Leucine <=> 4-Methyl-2-oxopentanoate. L-Leucine + 2-Oxoglutarate <=> 4-Methyl-2-oxopentanoate + L-Glutamate (R01090, EC 2.6.1.42). Catalysed by branched-chain amino acid aminotransferase: 122601485, 122607720, 122607778, 122609158.
- L-Valine <=> 3-Methyl-2-oxobutanoic acid. L-Valine + 2-Oxoglutarate <=> 3-Methyl-2-oxobutanoic acid + L-Glutamate (R01214, EC 2.6.1.42). Catalysed by branched-chain amino acid aminotransferase: 122601485, 122607720, 122607778, 122609158.
- L-Isoleucine <=> (S)-3-Methyl-2-oxopentanoic acid. L-Isoleucine + 2-Oxoglutarate <=> (S)-3-Methyl-2-oxopentanoic acid + L-Glutamate (R02199, EC 2.6.1.42). Catalysed by branched-chain amino acid aminotransferase: 122601485, 122607720, 122607778, 122609158.
- Indolylmethylthiohydroximate => Indolylmethyl-desulfoglucosinolate. Indolylmethylthiohydroximate + UDP-glucose <=> Indolylmethyl-desulfoglucosinolate + UDP (R08164, EC 2.4.1.195). Catalysed by N-hydroxythioamide S-beta-glucosyltransferase: 122578331.
- 2-(2'-Methylthio)ethylmalic acid <=> 3-(2'-Methylthio)ethylmalic acid (R08620, EC 4.2.1.170). Catalysed by 3-isopropylmalate/(R)-2-methylmalate dehydratase large subunit: 122581122, 122582682.
- 2-Oxo-5-methylthiopentanoic acid <=> Homomethionine. 2-Oxo-5-methylthiopentanoic acid + L-Amino acid <=> Homomethionine + 2-Oxo acid (R08622, EC 2.6.1.-). Catalysed by branched-chain amino acid aminotransferase: 122601485, 122607720, 122607778, 122609158.
- 4-Methylthiobutylthiohydroximate => 3-Methylthiopropyl-desulfoglucosinolate. 4-Methylthiobutylthiohydroximate + UDP-glucose <=> 3-Methylthiopropyl-desulfoglucosinolate + UDP (R08668, EC 2.4.1.195). Catalysed by N-hydroxythioamide S-beta-glucosyltransferase: 122578331.
- 2-(3'-Methylthio)propylmalic acid <=> 3-(3'-Methylthio)propylmalic acid (R08624, EC 4.2.1.170). Catalysed by 3-isopropylmalate/(R)-2-methylmalate dehydratase large subunit: 122581122, 122582682.
- 2-Oxo-6-methylthiohexanoic acid <=> Dihomomethionine. 2-Oxo-6-methylthiohexanoic acid + L-Amino acid <=> Dihomomethionine + 2-Oxo acid (R08626, EC 2.6.1.-). Catalysed by branched-chain amino acid aminotransferase: 122601485, 122607720, 122607778, 122609158.
- 2-(4'-Methylthio)butylmalic acid <=> 3-(4'-Methylthio)butylmalic acid (R08628, EC 4.2.1.170). Catalysed by 3-isopropylmalate/(R)-2-methylmalate dehydratase large subunit: 122581122, 122582682.
- 2-(5'-Methylthio)pentylmalic acid <=> 3-(5'-Methylthio)pentylmalic acid (R08634, EC 4.2.1.170). Catalysed by 3-isopropylmalate/(R)-2-methylmalate dehydratase large subunit: 122581122, 122582682.
- 2-(6'-Methylthio)hexylmalic acid <=> 3-(6'-Methylthio)hexylmalic acid (R08641, EC 4.2.1.170). Catalysed by 3-isopropylmalate/(R)-2-methylmalate dehydratase large subunit: 122581122, 122582682.
- 2-(7'-Methylthio)heptylmalic acid <=> 3-(7'-Methylthio)heptylmalic acid (R08645, EC 4.2.1.170). Catalysed by 3-isopropylmalate/(R)-2-methylmalate dehydratase large subunit: 122581122, 122582682.
- Phenylacetothiohydroximate => Benzyl-desulfoglucosinolate. UDP-glucose + Phenylacetothiohydroximate <=> UDP + Desulfoglucotropeolin (R03213, EC 2.4.1.195). Catalysed by N-hydroxythioamide S-beta-glucosyltransferase: 122578331.

Name of this pathway: Glucosinolate biosynthesis - Erigeron canadensis (horseweed)
KEGG pathway ecad00966
Class: Metabolism > Biosynthesis of other secondary metabolites
